A KEGG organism pathway
Organism: Komagataeibacter rhaeticus (Prokaryotes > Bacteria > Alphaproteobacteria > Komagataeibacter)
The steps and any description are KEGG's general ones. This genome's genes are matched to them by orthology.

Genes:
  nth (GWK63_12115): endonuclease III [K10773; EC 3.2.2.-, 4.2.99.18]
  GWK63_00515: A/G-specific adenine glycosylase [K03575; EC 3.2.2.31]
  mutM (GWK63_05090): bifunctional DNA-formamidopyrimidine glycosylase/DNA-(apurinic or apyrimidinic site) lyase [K10563; EC 3.2.2.23, 4.2.99.18]
  GWK63_07385: DNA-3-methyladenine glycosylase I [K01246; EC 3.2.2.20]
  GWK63_09835: UdgX family uracil-DNA binding protein [K21929; EC 3.2.2.27]
  GWK63_13025: uracil-DNA glycosylase [K21929; EC 3.2.2.27]
  xth (GWK63_03235): exodeoxyribonuclease III [K01142; EC 3.1.11.2]
  GWK63_09175: exodeoxyribonuclease III [K01142; EC 3.1.11.2]
  polA (GWK63_14030): DNA polymerase I [K02335; EC 2.7.7.7]
  recJ (GWK63_12460): single-stranded-DNA-specific exonuclease RecJ [K07462; EC 3.1.-.-]
  ligA (GWK63_10000): NAD-dependent DNA ligase LigA [K01972; EC 6.5.1.2]

This pathway is Base excision repair - Komagataeibacter rhaeticus.
KEGG pathway kre03410
Class: Genetic Information Processing > Replication and repair
